Pathway: Virion - Lassa virus and SFTS virus - Carlito syrichta (Philippine tarsier)
KEGG pathway csyr03273
Organism: Carlito syrichta (Philippine tarsier) (Eukaryotes > Animals > Mammals > Primates)
The steps and any description are KEGG's general ones. This genome's genes are matched to them by orthology.
Class: Genetic Information Processing > Information processing in viruses

[Genes]
  DAG1 (103265508): dystroglycan isoform X1 [K06265]
  TFRC (103266607): transferrin receptor protein 1 [K06503]
  LAMP1 (103256824): lysosome-associated membrane glycoprotein 1 [K06528]
  LAMP2 (103275209): lysosome-associated membrane glycoprotein 2 isoform X1 [K06528]
  103257925: C-type lectin domain family 4 member L/M [K06563]
  NRP2 (103262945): neuropilin 2 [K06819]
  103252352: myosin-14 [K10352]
  103255041: myosin-11 [K10352]
  MYH9 (103258614): myosin-9 isoform X1 [K10352]
  MYH10 (103263458): myosin-10 isoform X2 [K10352]
  PCDH9 (103249606): protocadherin delta 1 [K16498]
  PCDH7 (103261670): protocadherin delta 1 [K16498]
  103261817: protocadherin delta 1 [K16498]
  PCDH1 (103269887): protocadherin delta 1 [K16498]
  PCDH20 (103270035): protocadherin delta 1 [K16498]
